DTDP-L-rhamnose biosynthesis in Gluconacetobacter diazotrophicus PA1 5

Class: Carbohydrate biosynthesis. Proteins placed by automatic annotation (unreviewed entries).

Member: dTDP-4-dehydrorhamnose 3,5-epimerase (EC 5.1.3.13). Genes: rfbC (GDI3376, A9H3H9)
  dTDP-4-dehydro-6-deoxy-alpha-D-glucose = dTDP-4-dehydro-beta-L-rhamnose [RHEA:16969]
Member: dTDP-4-dehydrorhamnose reductase (EC 1.1.1.133). Genes: rfbD (GDI3375, A9H3H6)
  dTDP-beta-L-rhamnose + NADP(+) = dTDP-4-dehydro-beta-L-rhamnose + NADPH + H(+) [RHEA:21796]
